Phytohormone action > cytokinin > transport
Musa acuminata, MapMan bin assignment (PLAZA 5.0)

Identifier: 11.4.4
Parent bin: Phytohormone action > cytokinin
Child terms with annotated genes: Phytohormone action > cytokinin > transport > cytokinin transporter (ABCG14) (2)

Phytohormone action > cytokinin > transport > cytokinin transporter (ABCG14) (2):
Ma02_g06540, Ma01_g01320
